D-alanine biosynthesis in Lujinxingia litoralis

Class: Amino-acid biosynthesis. Proteins placed by automatic annotation (unreviewed entries).

Sub-pathway: D-alanine from L-alanine
Step 1 of 1: alanine racemase (EC 5.1.1.1). Genes: alr (DL240_13605, A0A328C443)
  L-alanine = D-alanine [RHEA:20249]
